Thermobaculum terrenum ATCC BAA-798
===================================

Carbohydrate-active enzymes of this genome, by CAZy family (locus or protein name [GenBank protein]).
Taxonomy ID: 525904
Lineage: cellular organisms; Bacteria; Bacillati; Chloroflexota; Chloroflexia; Candidatus Thermobaculales; Candidatus Thermobaculaceae; Thermobaculum; Thermobaculum terrenum
Glycoside Hydrolases (GH) in 65 proteins; GlycosylTransferases (GT) in 44 proteins; Polysaccharide Lyases (PL) in 1 proteins; Carbohydrate Esterases (CE) in 7 proteins; Carbohydrate-Binding Modules (CBM) in 11 proteins

GH1
  β-glucosidase (Tter_1939) [ACZ42845.1]
GH2
  Tter_2588 [ACZ43477.1]
  Tter_0430 [ACZ41351.1]
  Tter_2461 [ACZ43355.1]
  Tter_2447 [ACZ43341.1]
GH3
  Tter_2344 [ACZ43243.1]
  Tter_1089 [ACZ42005.1]
  Tter_0181 [ACZ41103.1]
  Tter_0445 [ACZ41366.1]
  Tter_2605 [ACZ43493.1]
GH4
  Tter_2617 [ACZ43505.1]
  Tter_2132 [ACZ43033.1]
  Tter_0137 [ACZ41059.1]
  Tter_0216 [ACZ41138.1]
  Tter_1959 [ACZ42865.1]
GH5
  Tter_2698 [ACZ43586.1]
  Tter_2195 [ACZ43095.1]
GH10
  Tter_1479 [ACZ42385.1]
GH13
  Tter_0827 [ACZ41744.1]
  Tter_1475 [ACZ42381.1]
  trehalose synthase (TreS; TtTS; Tter_0330) [ACZ41252.1]
  Tter_0331 [ACZ41253.1]
GH15
  Tter_2035 [ACZ42939.1]
GH29
  α-L-fucosidase (B04; Tter_1903) [ACZ42809.1]
  Tter_2312 [ACZ43211.1]
GH32
  Tter_2305 [ACZ43204.1]
GH36
  Tter_2324 [ACZ43223.1]
  Tter_2439 [ACZ43333.1]
  Tter_2448 [ACZ43342.1]
  Tter_2514 [ACZ43403.1]
  Tter_2515 [ACZ43404.1]
GH38
  Tter_1501 [ACZ42407.1]
  Tter_1503 [ACZ42409.1]
  Tter_2525 [ACZ43414.1]
GH39
  Tter_2530 [ACZ43419.1]
GH39+CBM9
  Tter_2529 [ACZ43418.1]
  Tter_2109 [ACZ43011.1]
GH42
  Tter_2642 [ACZ43530.1]
  Tter_2516 [ACZ43405.1]
GH43
  Tter_2392 [ACZ43289.1]
  Tter_2201 [ACZ43101.1]
GH51
  Tter_2206 [ACZ43106.1]
GH76
  Tter_2402 [ACZ43298.1]
GH77
  Tter_0244 [ACZ41166.1]
GH78
  Tter_2708 [ACZ43596.1]
  Tter_2336 [ACZ43235.1]
GH84
  O-glycoprotein β-N-acetylglucosaminidase (TtOGA; Tter_0116) [ACZ41038.1]
GH106
  Tter_2037 [ACZ42941.1]
GH116
  Tter_0211 [ACZ41133.1]
  Tter_2468 [ACZ43361.1]
GH127
  Tter_2215 [ACZ43114.1]
  Tter_1126 [ACZ42041.1]
GH130
  Tter_0204 [ACZ41126.1]
  Tter_0859 [ACZ41776.1]
GH140
  Tter_2666 [ACZ43554.1]
  Tter_1907 [ACZ42813.1]
GH151
  Tter_2318 [ACZ43217.1]
GH171
  Tter_1513 [ACZ42419.1]
GH172
  Tter_0622 [ACZ41540.1]
GH176
  Tter_0432 [ACZ41353.1]
GHnc
  Tter_2118 [ACZ43020.1]
GT1
  Tter_2048 [ACZ42952.1]
GT2
  Tter_1658 [ACZ42564.1]
  Tter_2189 [ACZ43089.1]
  Tter_0220 [ACZ41142.1]
  Tter_2592 [ACZ43481.1]
  Tter_0104 [ACZ41026.1]
  Tter_0487 [ACZ41408.1]
  Tter_2800 [ACZ43684.1]
  Tter_1461 [ACZ42367.1]
  Tter_1844 [ACZ42750.1]
  Tter_2801 [ACZ43685.1]
  Tter_2799 [ACZ43683.1]
GT4
  Tter_2807 [ACZ43691.1]
  Tter_0151 [ACZ41073.1]
  Tter_1866 [ACZ42772.1]
  Tter_1718 [ACZ42624.1]
  Tter_2795 [ACZ43679.1]
  Tter_1173 [ACZ42081.1]
  Tter_1042 [ACZ41958.1]
  Tter_1847 [ACZ42753.1]
  Tter_0868 [ACZ41785.1]
  Tter_0150 (possible fragment) [ACZ41072.1]
  Tter_1843 [ACZ42749.1]
  Tter_2182 (probable fragment) [ACZ43083.1]
  Tter_2794 [ACZ43678.1]
  Tter_2798 [ACZ43682.1]
GT9
  Tter_0148 [ACZ41070.1]
  Tter_0147 [ACZ41069.1]
  Tter_0678 [ACZ41595.1]
  Tter_0149 [ACZ41071.1]
GT20
  Tter_0839 [ACZ41756.1]
GT26
  Tter_1397 [ACZ42303.1]
  Tter_1171 [ACZ42079.1]
GT28
  Tter_0649 [ACZ41566.1]
  Tter_1347 [ACZ42254.1]
GT35
  Tter_0878 [ACZ41795.1]
GT39
  Tter_0359 [ACZ41281.1]
GT41
  Tter_2822 (TtOGT) [ACZ43705.1]
GT119
  Tter_0060 [ACZ40983.1]
  Tter_1607 [ACZ42513.1]
  Tter_1377 [ACZ42284.1]
GT121
  Tter_1869 [ACZ42775.1]
  Tter_2808 [ACZ43692.1]
GTnc
  Tter_0448 [ACZ41369.1]
PL11
  Tter_1100 [ACZ42016.1]
CE4
  Tter_2866 [ACZ43748.1]
  Tter_0650 [ACZ41567.1]
CE7
  Tter_0201 [ACZ41123.1]
CE9
  Tter_2697 [ACZ43585.1]
  Tter_1514 [ACZ42420.1]
CE14
  Tter_0922 [ACZ41839.1]
  Tter_0837 [ACZ41754.1]
CBM32
  Tter_1143 [ACZ42057.1]
CBM34+GH13+CBM20
  Tter_2278 [ACZ43177.1]
CBM48+GH13
  Tter_0327 [ACZ41249.1]
  Tter_0328 [ACZ41250.1]
CBM50
  Tter_1636 [ACZ42542.1]
  Tter_1855 [ACZ42761.1]
CBM57
  Tter_2777 [ACZ43662.1]
CBM67+GH78
  Tter_2039 [ACZ42943.1]